Protein lipoylation via endogenous pathway in Drosophila albomicans

Class: Protein modification. Proteins placed by automatic annotation (unreviewed entries).

Sub-pathway: protein N(6)-(lipoyl)lysine from octanoyl-[acyl-carrier-protein]
Step 1 of 2: lipoyl(octanoyl) transferase (EC 2.3.1.181). Genes: LOC117576110 (A0A6P8XTN7)
  octanoyl-[ACP] + L-lysyl-[protein] = N(6)-octanoyl-L-lysyl-[protein] + holo-[ACP] + H(+) [RHEA:17665]
Step 2 of 2: lipoyl synthase (EC 2.8.1.8). Genes: LOC117571021 (A0A6P8WYM7)
  [[Fe-S] cluster scaffold protein carrying a second [4Fe-4S](2+) cluster] + N(6)-octanoyl-L-lysyl-[protein] + 2 oxidized [2Fe-2S]-[ferredoxin] + 2 S-adenosyl-L-methionine + 4 H(+) = [[Fe-S] cluster scaffold protein] + N(6)-[(R)-dihydrolipoyl]-L-lysyl-[protein] + 4 Fe(3+) + 2 hydrogen sulfide + 2 5'-deoxyadenosine + 2 L-methionine + 2 reduced [2Fe-2S]-[ferredoxin] [RHEA:16585]
